L-cysteine biosynthesis in Vibrio sagamiensis NBRC 104589

Class: Amino-acid biosynthesis. Proteins placed by automatic annotation (unreviewed entries).

Sub-pathway: L-cysteine from L-serine
Step 1 of 2: serine O-acetyltransferase (EC 2.3.1.30). Genes: cysE (VSA01S_27140, A0A511QJG4)
  L-serine + acetyl-CoA = O-acetyl-L-serine + CoA [RHEA:24560]
Step 2 of 2: cysteine synthase (EC 2.5.1.47). Genes: VSA01S_08150 (A0A511QBN1)
  O-acetyl-L-serine + hydrogen sulfide = L-cysteine + acetate [RHEA:14829]
